Organism: Brachypodium distachyon
Source: MapMan bin assignment (PLAZA 5.0)

Component RRP40 (1):
- LOC100843769 (putative exosome complex component rrp40)

Component RRP41 (1):
- LOC100828383 (exosome complex component RRP41 homolog)

Component RRP42 (2):
- LOC100826882 (exosome complex component RRP42)
- LOC100845366 (exosome complex component RRP42)

Component RRP43 (1):
- LOC100834643 (exosome complex component RRP43)

Component RRP45 (1):
LOC100832261

Component RRP46 (1):
- LOC100846048 (exosome complex exonuclease RRP46 homolog)

Component RRP4 (2):
- LOC100831931 (exosome complex component RRP4 homolog)
- LOC100821067 (exosome complex component RRP4 homolog)

Component CSL4 (1):
LOC100834661

Component MTR3/RRP41L (1):
LOC100831709

MapMan bin: RNA processing > RNA surveillance > exosome complex > EXO9 core complex
Identifier: 16.4.1.1
Parent bin: RNA processing > RNA surveillance > exosome complex
Child terms with annotated genes: RNA processing > RNA surveillance > exosome complex > EXO9 core complex > component RRP40 (1); RNA processing > RNA surveillance > exosome complex > EXO9 core complex > component RRP41 (1); RNA processing > RNA surveillance > exosome complex > EXO9 core complex > component RRP42 (2); RNA processing > RNA surveillance > exosome complex > EXO9 core complex > component RRP43 (1); RNA processing > RNA surveillance > exosome complex > EXO9 core complex > component RRP45 (1); RNA processing > RNA surveillance > exosome complex > EXO9 core complex > component RRP46 (1); RNA processing > RNA surveillance > exosome complex > EXO9 core complex > component RRP4 (2); RNA processing > RNA surveillance > exosome complex > EXO9 core complex > component CSL4 (1); RNA processing > RNA surveillance > exosome complex > EXO9 core complex > component MTR3/RRP41L (1)
